1,4-dihydroxy-2-naphthoate biosynthesis in Halorhabdus tiamatea SARL4B

Class: Quinol/quinone metabolism. Proteins placed by automatic annotation (unreviewed entries).

Sub-pathway: 1,4-dihydroxy-2-naphthoate from chorismate
Step 2 of 7: 2-succinyl-5-enolpyruvyl-6-hydroxy-3-cyclohexene-1-carboxylic-acid synthase (EC 2.2.1.9). Genes: menD (HTIA_0691, F7PPE4)
  isochorismate + 2-oxoglutarate + H(+) = 5-enolpyruvoyl-6-hydroxy-2-succinyl-cyclohex-3-ene-1-carboxylate + CO2 [RHEA:25593]
Step 4 of 7: o-succinylbenzoate synthase (EC 4.2.1.113). Genes: menC (HTIA_2597, F7PQP4)
  (1R,6R)-6-hydroxy-2-succinyl-cyclohexa-2,4-diene-1-carboxylate = 2-succinylbenzoate + H2O [RHEA:10196]
Step 6 of 7: 1,4-dihydroxy-2-naphthoyl-CoA synthase (EC 4.1.3.36). Genes: menB (HTIA_2599, S6D405)
  2-succinylbenzoyl-CoA + H(+) = 1,4-dihydroxy-2-naphthoyl-CoA + H2O [RHEA:26562]
